Pantoea agglomerans AR8b
========================

Carbohydrate-active enzymes of this genome, by CAZy family (locus or protein name [GenBank protein]).
Taxonomy ID: 549
Lineage: cellular organisms; Bacteria; Pseudomonadati; Pseudomonadota; Gammaproteobacteria; Enterobacterales; Erwiniaceae; Pantoea; group; Pantoea agglomerans
Glycoside Hydrolases (GH) in 49 proteins; GlycosylTransferases (GT) in 57 proteins; Carbohydrate Esterases (CE) in 3 proteins; Carbohydrate-Binding Modules (CBM) in 10 proteins

GH1 (5): RM151_12245 [WNK56863.1]; RM151_19680 [WNK60363.1]; RM151_03920 [WNK58807.1]; RM151_20120 (AscB) [WNK60443.1]; RM151_03830 [WNK58789.1]
GH1+GT4 (1): RM151_14155 [WNK57214.1]
GH2 (1): RM151_15000 [WNK57376.1]
GH3 (2): RM151_13365 (BglX) [WNK57072.1]; RM151_11945 (NagZ) [WNK56806.1]
GH8 (1): RM151_18575 [WNK58019.1]
GH13 (3): RM151_01845 [WNK58416.1]; RM151_07600 (AmyA) [WNK59475.1]; RM151_10290 (TreY) [WNK56505.1]
GH15 (1): RM151_13405 [WNK57080.1]
GH20 (2): RM151_13380 [WNK57075.1]; RM151_16905 [WNK57723.1]
GH23 (5): RM151_11690 (EmtA) [WNK56759.1]; RM151_11100 [WNK56649.1]; RM151_16295 (SltY) [WNK57618.1]; RM151_03600 (MltC) [WNK58746.1]; RM151_04895 (MltF) [WNK58975.1]
GH23+CBM50+CBM50 (1): RM151_15370 (MltD) [WNK57445.1]
GH24 (3): RM151_19540 [WNK60336.1]; RM151_11450 [WNK56712.1]; RM151_15135 [WNK57401.1]
GH28 (1): RM151_17450 [WNK59945.1]
GH31 (1): RM151_03400 [WNK58708.1]
GH32 (1): RM151_22350 [WNK60561.1]
GH33 (1): RM151_15785 [WNK57521.1]
GH37 (2): RM151_03505 (TreF) [WNK59826.1]; RM151_11620 (TreA) [WNK56745.1]
GH42 (1): RM151_21275 [WNK60149.1]
GH43 (1): RM151_15865 [WNK57534.1]
GH73 (1): RM151_12075 (FlgJ) [WNK56830.1]
GH77 (2): RM151_20680 (MalQ) [WNK60038.1]; RM151_01820 (MalQ) [WNK58411.1]
GH102 (1): RM151_04045 (MltA) [WNK58826.1]
GH103 (1): RM151_04325 (MltB) [WNK58881.1]
GH105 (1): RM151_11975 [WNK56811.1]
GH108 (1): RM151_11230 (TssI) [WNK56672.1]
GH186 (2): RM151_12230 [WNK59905.1]; RM151_06020 [WNK59178.1]
GHnc (1): RM151_12000 (YceG) [WNK56815.1]
GT1 (1): RM151_20885 [WNK60075.1]
GT2 (14): RM151_00735 [WNK58208.1]; RM151_21970 (ArnC) [WNK60628.1]; RM151_06635 [WNK59295.1]; RM151_00715 [WNK58204.1]; RM151_06555 [WNK59279.1]; RM151_06630 (fragment) [WNK59294.1]; RM151_07520 [WNK59459.1]; RM151_18595 (BcsA) [WNK58023.1]; RM151_06550 [WNK59278.1]; RM151_18545 (BcsA) [WNK58013.1]; RM151_09040 [WNK59744.1]; RM151_12300 [WNK56874.1]; RM151_12225 (MdoH) [WNK56860.1]; RM151_12680 [WNK56940.1]
GT2+GT4 (1): RM151_07625 [WNK59861.1]
GT4 (5): RM151_06560 [WNK59280.1]; RM151_00780 [WNK58216.1]; RM151_06575 [WNK59283.1]; RM151_03685 [WNK59827.1]; RM151_00725 [WNK58206.1]
GT4+GT4 (1): RM151_06625 [WNK59293.1]
GT5 (1): RM151_01740 (GlgA) [WNK58396.1]
GT8 (2): RM151_06860 [WNK59336.1]; RM151_00740 [WNK58209.1]
GT9 (5): RM151_11760 [WNK56772.1]; RM151_00750 (RfaC) [WNK58211.1]; RM151_00730 (RfaQ) [WNK58207.1]; RM151_11750 [WNK56770.1]; RM151_00755 (RfaF) [WNK58212.1]
GT17 (1): RM151_07545 [WNK59464.1]
GT19 (1): RM151_15500 (LpxB) [WNK57466.1]
GT20 (2): RM151_19810 [WNK60387.1]; RM151_07740 (OtsA) [WNK59501.1]
GT26 (1): RM151_18420 (WecG) [WNK57990.1]
GT28 (1): RM151_15965 (MurG) [WNK57554.1]
GT30 (1): RM151_00720 (WaaA) [WNK58205.1]
GT35 (3): RM151_01815 (MalP) [WNK58410.1]; RM151_01745 (GlgP) [WNK58397.1]; RM151_20675 (MalP) [WNK60037.1]
GT51 (4): RM151_15650 (MrcB) [WNK57496.1]; RM151_05000 (PbpC) [WNK58995.1]; RM151_17260 (MtgA) [WNK57788.1]; RM151_01920 (MrcA) [WNK58431.1]
GT56 (1): RM151_18430 [WNK57992.1]
GT81 (1): RM151_07380 [WNK59433.1]
GT83 (1): RM151_21955 (ArnT) [WNK60625.1]
GT84+GH189+GH94 (1): RM151_03075 [WNK58645.1]
GT101 (1): RM151_09660 [WNK56385.1]
GT119 (2): RM151_14020 (MrdB) [WNK59917.1]; RM151_15970 (FtsW) [WNK57555.1]
GT120 (1): RM151_18425 (WzyE) [WNK57991.1]
GT121 (1): RM151_03690 [WNK58763.1]
GT122 (1): RM151_06545 [WNK59277.1]
GTnc (1): RM151_09445 [WNK56346.1]
CE4 (1): RM151_15325 (PuuE) [WNK57438.1]
CE9 (1): RM151_13875 (NagA) [WNK57168.1]
CE11 (1): RM151_15935 (LpxC) [WNK57548.1]
CBM48+GH13 (4): RM151_01725 (GlgB) [WNK58393.1]; RM151_10295 (GlgX) [WNK56506.1]; RM151_10285 (TreZ) [WNK56504.1]; RM151_01730 (GlgX) [WNK58394.1]
CBM50 (4): RM151_04280 (NlpD) [WNK58872.1]; RM151_07940 (MepM) [WNK59539.1]; RM151_14765 (LysM) [WNK57330.1]; RM151_07320 [WNK59422.1]
CBM50+CBM50 (1): RM151_02655 (AmiB) [WNK58566.1]